Pyrimidine metabolism in Thermotoga maritima MSB8
Subsystem of EMBL GEMs Thermotoga maritima MSB8, a genome-scale metabolic model of Thermotoga maritima MSB8. It holds 5 reactions and 4 genes.
The model file names no subsystems; reactions are grouped by the subsystem or pathway that their identifiers have in BiGG, VMH, KEGG or MetaCyc, so a group may be only a fragment of its pathway.

1. DCMP deaminase, EC 3.5.4.12
   DCMP + H+ + H2O ⇌ DUMP + Ammonium  (cytosol)
   Genes: NP_228214.1

2. Thymidylate synthase (FAD dependent), EC 2.1.1.148
   DUMP + H+ + 5,10-Methylenetetrahydrofolate + NADPH → DTMP + NADP+ + 5,6,7,8-Tetrahydrofolate  (cytosol)
   Genes: NP_228259.1

3. Nucleoside-triphosphatase (UTP), EC 3.6.1.5
   H2O + UTP → H+ + Phosphate + UDP  (cytosol)
   Genes: NP_227974.1

4. Pyruvate kinase(5), EC 2.7.1.40
   H+ + IDP + Phosphoenolpyruvate → ITP + Pyruvate  (cytosol)

5. Pyrimidine-nucleoside phosphorylase (cytosine), EC 2.4.2.2
   Cytosine + Alpha-D-Ribose 1-phosphate → Cytidine + Phosphate  (cytosol)
   Genes: NP_229453.1